A KEGG organism pathway
Organism: Iamia majanohamensis (Prokaryotes > Bacteria > Actinomycetota > Iamia)
Genes are placed on KEGG's reference pathway by orthology. The organism may not use every step.

[Genes]
PO878_13260: ATP-dependent DNA helicase UvrD2 [K03657; EC 5.6.2.4]
ssb (PO878_21530): single-stranded DNA-binding protein [K03111]
dnaE (PO878_11860): DNA polymerase III subunit alpha [K02337; EC 2.7.7.7]
dnaN (PO878_00010): DNA polymerase III subunit beta [K02338; EC 2.7.7.7]
PO878_14165: DEDD exonuclease domain-containing protein [K02342; EC 2.7.7.7]
ligA (PO878_18035): NAD-dependent DNA ligase LigA [K01972; EC 6.5.1.2]

The pathway described above: Mismatch repair - Iamia majanohamensis
KEGG pathway ima03430
Class: Genetic Information Processing > Replication and repair
